phytol salvage pathway

Organism: Kalanchoe laxiflora
Source: KlaxifloraCyc enzyme list, placed on PMN pathways by enzyme name (computationally predicted pathway/genome database)

Identifier: PWY-5107
Synonyms: phytyl-PP biosynthesis (from phytol); phytyl-diphosphate biosynthesis (from phytol)
Pathway class: Diterpenoid Biosynthesis
Linked pathways: phytyl diphosphate -> vitamin E biosynthesis (tocopherols) -> phylloquinol biosynthesis; phytol -> chlorophyll a degradation I
Evidence in the reference record: experimental
References: PMID 16306049, 16361393

Summary (from the reference record of this pathway):
General Information: During senescence chlorophyll is degraded by chlorophyllase. This results in the release of large amounts of chlorophyllide and phytol. Although the degradation pathway of chlorophyllide (see chlorophyll a degradation I) has been the subject of a number of studies, the fate of phytol is not so clear. It has been shown that chlorophyll degradation is linked to vitamin E biosynthesis (tocopherols) during senescence, prompting the hypothesis that phytol released from chlorophyll might be channeled into tocopherol synthesis via a salvage pathway. This view was further supported by the phenotype of the Arabidopsis phytol kinase mutant vte5-1. Blocking the first step of phytol salvage, the mutant seed tocopherol levels were reduced to 20% of the wild type[PMID 16361393]. Feeding experiments of Arabidopsis seedlings with radioactive phytol have indeed shown that, besides chlorophyll, free phytol is incorporated into tocopherol and a variety of undefined lipid esters [PMID 16306049]. Moreover, although it is unlikely that large amounts of phytol released from chlorophyll degradation be incorporated into phylloquinone, this compound was nevertheless identified as a product of phytol recycling along with the other lipid esters [PMID 16306049]. Enzymatic steps: Although both enzyme activities required for this pathway (phytol kinase and phytyl-P kinase activities) have been detected in plants, only the enzymes catalyzing the phytol kinase reaction has been isolated: a mutant involved in tocopherol biosynthesis in Arabidopsis (vte5-1) has been shown to be affected in phytyl-P formation. The gene affected by the mutation was subsequently shown to encode a protein with phytol kinase activity when heterologously expressed in E. coli[PMID 16361393].

Steps:
1. phytol + CTP => H+ + phytyl monophosphate + CDP (EC 2.7.1.182; RXN-7683)
   enzyme: phytol kinase, encoded by Kalax.0100s0033, Kalax.0277s0017
2. phytyl monophosphate + a nucleoside triphosphate => phytyl diphosphate + a nucleoside diphosphate (EC 2.7.4; RXN-7763)
   no enzyme is linked to this step in the database

Genes (2): Kalax.0100s0033, Kalax.0277s0017
